Organism: Bacteroides pyogenes. Proteins placed by automatic annotation (unreviewed entries).

Sub-pathway: (S)-tetrahydrodipicolinate from L-aspartate
Step 1 of 4: aspartate kinase (EC 2.7.2.4). Genes: FNJ60_11880 (A0A5D3F1N6)
  L-aspartate + ATP = 4-phospho-L-aspartate + ADP [RHEA:23776]
Step 1 of 4: aspartate kinase (EC 2.7.2.4); homoserine dehydrogenase (EC 1.1.1.3). Genes: thrA (FNJ60_13430, A0A5D3EZ10)
  L-aspartate + ATP = 4-phospho-L-aspartate + ADP [RHEA:23776]
  L-homoserine + NADP(+) = L-aspartate 4-semialdehyde + NADPH + H(+) [RHEA:15761]
  L-homoserine + NAD(+) = L-aspartate 4-semialdehyde + NADH + H(+) [RHEA:15757]
Step 2 of 4: aspartate-semialdehyde dehydrogenase (EC 1.2.1.11). Genes: asd (FNJ60_11060, A0A5D3FCT9)
  L-aspartate 4-semialdehyde + phosphate + NADP(+) = 4-phospho-L-aspartate + NADPH + H(+) [RHEA:24284]
Step 3 of 4: 4-hydroxy-tetrahydrodipicolinate synthase (EC 4.3.3.7). Genes: dapA (FNJ60_14680, A0A5D3E877)
  L-aspartate 4-semialdehyde + pyruvate = (2S,4S)-4-hydroxy-2,3,4,5-tetrahydrodipicolinate + H2O + H(+) [RHEA:34171]

Sub-pathway: DL-2,6-diaminopimelate from (S)-tetrahydrodipicolinate
Step 1 of 1: diaminopimelate dehydrogenase (EC 1.4.1.16). Genes: FNJ60_03615 (A0A5D3EF50)
  meso-2,6-diaminopimelate + NADP(+) + H2O = (S)-2-amino-6-oxoheptanedioate + NH4(+) + NADPH + H(+) [RHEA:13561]

Sub-pathway: L-lysine from DL-2,6-diaminopimelate
Step 1 of 1: diaminopimelate decarboxylase (EC 4.1.1.20). Genes: lysA (FNJ60_11875, A0A5D3EA34)
  meso-2,6-diaminopimelate + H(+) = L-lysine + CO2 [RHEA:15101]

Pathway: L-lysine biosynthesis via DAP pathway (amino-acid biosynthesis) in Bacteroides pyogenes.
